Protein lipoylation via endogenous pathway in Jannaschia aquimarina

Class: Protein modification. Proteins placed by automatic annotation (unreviewed entries).

Sub-pathway: protein N(6)-(lipoyl)lysine from octanoyl-[acyl-carrier-protein]
Step 1 of 2: lipoyl(octanoyl) transferase (EC 2.3.1.181). Genes: lipB (jaqu_04180, A0A0D1EJV0)
  octanoyl-[ACP] + L-lysyl-[protein] = N(6)-octanoyl-L-lysyl-[protein] + holo-[ACP] + H(+) [RHEA:17665]
Step 2 of 2: lipoyl synthase (EC 2.8.1.8). Genes: lipA (jaqu_10850, A0A0D1DBL4)
  [[Fe-S] cluster scaffold protein carrying a second [4Fe-4S](2+) cluster] + N(6)-octanoyl-L-lysyl-[protein] + 2 oxidized [2Fe-2S]-[ferredoxin] + 2 S-adenosyl-L-methionine + 4 H(+) = [[Fe-S] cluster scaffold protein] + N(6)-[(R)-dihydrolipoyl]-L-lysyl-[protein] + 4 Fe(3+) + 2 hydrogen sulfide + 2 5'-deoxyadenosine + 2 L-methionine + 2 reduced [2Fe-2S]-[ferredoxin] [RHEA:16585]
